MapMan bin: RNA biosynthesis > RNA polymerase II-dependent transcription > transcription initiation > TATA box-binding protein (TBP) regulation > NC2 regulator heterodimer > component beta
Species: Brassica rapa
Database: MapMan bin assignment (PLAZA 5.0)
Identifier: 15.3.3.6.1.2
Parent bin: RNA biosynthesis > RNA polymerase II-dependent transcription > transcription initiation > TATA box-binding protein (TBP) regulation > NC2 regulator heterodimer

Genes assigned to this bin (3):
- BraA02t04945Z
- BraA09t36354Z
- BraA10t44896Z
